Oxidative phosphorylation - Ligilactobacillus murinus
KEGG pathway lmur00190
Organism: Ligilactobacillus murinus (Prokaryotes > Bacteria > Bacilli > Ligilactobacillus)
Projected from a reference pathway through KEGG orthologs, so not all of it need apply to this organism.
Only part of this genome's gene assignments is listed here.
Class: Metabolism > Energy metabolism

Genes
  CPS94_00440: cytochrome ubiquinol oxidase subunit I [K00425; EC 7.1.1.7]
  cydB (CPS94_00445): cytochrome d ubiquinol oxidase subunit II [K00426; EC 7.1.1.7]
  CPS94_05210: F0F1 ATP synthase subunit A [K02108]
  atpF (CPS94_05200): F-type H+-transporting ATPase subunit b [K02109]
  CPS94_05190: F0F1 ATP synthase subunit alpha [K02111; EC 7.1.2.2, 7.2.2.1]
  atpD (CPS94_05180): F0F1 ATP synthase subunit beta [K02112; EC 7.1.2.2, 7.2.2.1]
  CPS94_05175: F0F1 ATP synthase subunit epsilon [K02114]
  CPS94_00470: FAD-dependent oxidoreductase [K03885; EC 1.6.5.9]
  CPS94_03530: manganese-dependent inorganic pyrophosphatase [K15986; EC 3.6.1.1]

Modules complete in this genome
  F-type ATPase, prokaryotes and chloroplasts (M00157)
